Organism: Mus musculus (translated from human by orthology)

Regulation collected from pathway and interaction resources:
Ar (Androgen receptor) regulates transcription of [this gene product] [HTRIdb; PMID 20610535]
Foxp3 (Forkhead box protein P3) regulates transcription of [this gene product] [HTRIdb; PMID 20554955]

Target: Greb1l
Identifier: B9EJV3
Protein name: GREB1-like protein